S-adenosyl-L-methionine biosynthesis in Stenotrophomonas koreensis

Class: Amino-acid biosynthesis. Proteins placed by automatic annotation (unreviewed entries).

Sub-pathway: S-adenosyl-L-methionine from L-methionine
Step 1 of 1: methionine adenosyltransferase (EC 2.5.1.6). Genes: metK (ABB25_13425, A0A0R0BB75)
  L-methionine + ATP + H2O = S-adenosyl-L-methionine + phosphate + diphosphate [RHEA:21080]
